Organism: Selaginella moellendorffii
Source: MapMan bin assignment (PLAZA 5.0)

Ribonuclease activities (13):
SMO119G0389, SMO141G0105, SMO250G0002, SMO234G0072, SMO364G0479, SMO351G0216, SMO134G0002, SMO117G0275, SMO169G0181, SMO259G0002, SMO200G0216, SMO143G0012, SMO367G0863

Modification (7):
SMO358G0756, SMO356G0437, SMO196G0244, SMO137G0212, SMO119G0345, SMO364G0214, SMO331G0070

Pre-mRNA splicing (10):
SMO119G0428, SMO119G0480, SMO146G0062, SMO340G0093, SMO347G0413, SMO353G0332, SMO356G0628, SMO365G0043, SMO367G0649, SMO367G1204

Post-transcriptional gene expression regulation (6):
SMO259G0047, SMO180G0012, SMO356G0123, SMO169G0193, SMO118G0456, SMO115G0152

MapMan bin: RNA processing > organelle machinery
Identifier: 16.11
Parent bin: RNA processing
Child terms with annotated genes: RNA processing > organelle machinery > ribonuclease activities (13); RNA processing > organelle machinery > RNA modification (7); RNA processing > organelle machinery > pre-mRNA splicing (10); RNA processing > organelle machinery > post-transcriptional gene expression regulation (6)
